1-deoxy-D-xylulose 5-phosphate biosynthesis in Collimonas arenae

Class: Metabolic intermediate biosynthesis. Proteins placed by automatic annotation (unreviewed entries).

Sub-pathway: 1-deoxy-D-xylulose 5-phosphate from D-glyceraldehyde 3-phosphate and pyruvate
Step 1 of 1: 1-deoxy-D-xylulose-5-phosphate synthase (EC 2.2.1.7). Genes: dxs (LT85_0811, A0A0A1F609), dxs (CAter282_0699, A0A127QEP6)
  D-glyceraldehyde 3-phosphate + pyruvate + H(+) = 1-deoxy-D-xylulose 5-phosphate + CO2 [RHEA:12605]
